Reactions with no subsystem in unclassified Holdemanella (metagenomic species pangenome msp_1240) (part 2 of 2)
Subsystem of Gut microbiome atlas model msp_1240, a genome-scale metabolic model of unclassified Holdemanella (metagenomic species pangenome msp_1240). It holds 363 reactions.

178. Acyl phosphate phosphohydrolase (rxn05854), EC 3.6.1.7
   H2O + Acyl phosphate -> Phosphate + Carboxylic acid + 2 H+  (cytosol)

179. Secondary_alcohol:NAD+ oxidoreductase (rxn05872), EC 1.1.1.1
   NADH + H+ + Ketone -> NAD + Secondary alcohol  (cytosol)

180. Dethiobiotin:sulfur sulfurtransferase (rxn05927), EC 2.8.1.6
   2 S-Adenosyl-L-methionine + S + Dethiobiotin -> 2 L-Methionine + BIOT + 2 5'-Deoxyadenosine  (cytosol)

181. Formate acetyltransferase-glycine (rxn06768), EC 1.97.1.4
   S-Adenosyl-L-methionine + Dihydroflavodoxin + [Formate C-acetyltransferase]-glycine <-> L-Methionine + 5'-Deoxyadenosine + Flavodoxin semiquinone + [Formate C-acetyltransferase]-glycin-2-yl radical  (cytosol)

182. L-methionine:thioredoxin-disulfide S-oxidoreductase (rxn07437), EC 1.8.4.11, 1.8.4.13
   H2O + L-Methionine + trdox <-> trdrd + L-Methionine (S)-S-oxide  (cytosol)

183. cysteine synthase (Thiosulfate) (rxn05733), EC 4.2.99.8, 2.5.1.47, 2.5.1.49
   H2S2O3 + O-Acetyl-L-serine + trdrd -> Acetate + Sulfite + L-Cysteine + trdox  (cytosol)

184. peptide-L-methionine:thioredoxin-disulfide S-oxidoreductase (rxn06595), EC 1.8.4.11
   H2O + trdox + Peptide-L-methionine <-> trdrd + Peptide-L-methionine (S)-S-oxide  (cytosol)

185. 2'-Deoxyribonucleoside triphosphate:oxydized-thioredoxin (rxn06648), EC 1.17.4.2
   Ribonucleoside triphosphate + trdrd -> H2O + 2'-Deoxyribonucleoside triphosphate + trdox  (cytosol)

186. peptide-methionine:thioredoxin-disulfide S-oxidoreductase (rxn07438), EC 1.8.4.12
   H2O + trdox + Peptide-L-methionine <-> trdrd + Peptide-L-methionine (R)-S-oxide  (cytosol)

187. L-methionine:thioredoxin-disulfide S-oxidoreductase [L-methionine (rxn07439), EC 1.8.4.14
   H2O + L-Methionine + trdox <-> trdrd + L-Methionine (R)-S-oxide  (cytosol)

188. L-Histidinal:NAD+ oxidoreductase (rxn05934), EC 1.1.1.23
   2 NADH + H+ + L-Histidine -> H2O + 2 NAD + L-Histidinal  (cytosol)

189. 2-Lysophosphatidylcholine acylhydrolase (rxn05962), EC 3.1.1.5
   2 H2O + Lecithin -> 2 Carboxylic acid + 2 H+ + Glycerophosphocholine  (cytosol)

190. (S)-2-Hydroxy-acid:oxygen 2-oxidoreductase (rxn05979), EC 1.1.3.15
   O2 + (S)-2-Hydroxyacid -> H2O2 + 2-Oxo acid  (cytosol)

191. rxn05778, EC 1.4.1.1, 1.4.1.2, 1.4.1.3, 1.4.1.4, 1.4.1.5, 1.4.1.7, 1.4.1.8, 1.4.1.9, 1.4.1.10, 1.4.1.12, 1.4.1.15, 1.4.1.19, 1.4.1.20
   NADH + NH3 + 2-Oxo acid -> H2O + NAD + alpha-Amino acid  (cytosol)

192. rxn05779, EC 1.4.1.1, 1.4.1.2, 1.4.1.3, 1.4.1.4, 1.4.1.5, 1.4.1.7, 1.4.1.8, 1.4.1.9, 1.4.1.10, 1.4.1.12, 1.4.1.15, 1.4.1.19, 1.4.1.20
   NADPH + NH3 + 2-Oxo acid -> H2O + NADP + alpha-Amino acid  (cytosol)

193. NADH:ubiquinone oxidoreductase (rxn06108), EC 1.6.5.3
   NADH + H+ + Q -> NAD + QH2  (cytosol)

194. ATP:[protein]-L-tyrosine O-phosphotransferase (receptor-type) (rxn06181), EC 2.7.10.1, 2.7.10.2, 2.7.12.1, 2.7.12.2
   ATP + Protein tyrosine -> ADP + Protein tyrosine phosphate  (cytosol)

195. rxn06285, EC 2.1.1.72
   S-Adenosyl-L-methionine + DNA adenine -> S-Adenosyl-homocysteine + H+ + DNA 6-methylaminopurine  (cytosol)

196. tRNA-uridine uracilmutase (rxn06298), EC 5.4.99.12
   tRNA uridine -> tRNA pseudouridine  (cytosol)

197. alpha-L-fucoside fucohydrolase (rxn06328), EC 3.2.1.51
   H2O + alpha-L-Fucoside -> Alcohol + L-Fucose  (cytosol)

198. (3R)-3-Hydroxyacyl-CoA hydro-lyase (rxn06347), EC 4.2.1.17
   (R)-3-Hydroxyacyl-CoA <-> H2O + cis-2,3-Dehydroacyl-CoA  (cytosol)

199. 5,10-Methylenetetrahydrofolate:tRNA-UpsiC (rxn06459), EC 2.1.1.74
   5-10-Methylenetetrahydrofolate + FADH2 + tRNA UpsiC -> FAD + Tetrahydrofolate + tRNA TpsiC  (cytosol)

200. tRNA-guanine:queuine tRNA-ribosyltransferase (rxn06485), EC 2.4.2.29
   Base Q + tRNA guanine -> H+ + Guanine + tRNA queuine  (cytosol)

201. Monoamide of a dicarboxylic acid amidohydrolase (rxn06489), EC 3.5.1.3
   H2O + Monoamide of a dicarboxylic acid -> NH3 + Dicarboxylate  (cytosol)

202. NADH:protein-disulfide oxidoreductase (rxn06525), EC 1.8.1.8
   NAD + Protein dithiol -> NADH + H+ + Protein disulfide  (cytosol)

203. NADPH:protein-disulfide oxidoreductase (rxn06526), EC 1.8.1.8
   NADP + Protein dithiol <-> NADPH + H+ + Protein disulfide  (cytosol)

204. S-(2-Hydroxyacyl)glutathione hydrolase (rxn06584), EC 3.1.2.6
   H2O + S-(2-Hydroxyacyl)glutathione -> GSH + 2-Hydroxy carboxylate  (cytosol)

205. arsenate reductase (rxn08171), EC 1.20.4.1
   2 GSH + 2 H+ + Arsenate <-> H2O + Oxidized glutathione + Arsenite  (cytosol)

206. (5-Glutamyl)-peptide:amino-acid 5-glutamyltransferase (rxn06608), EC 2.3.2.2
   H+ + Amino acid + (5-L-Glutamyl)-peptide <-> Peptide + 5-L-Glutamyl amino acid  (cytosol)

207. (5-Glutamyl)-peptide:amino-acid 5-glutamyltransferase (rxn06817), EC 2.3.2.2
   H+ + Se-Methylselenocysteine + (5-L-Glutamyl)-peptide <-> 5-L-Glutamyl-Se-methylselenocysteine + Peptide  (cytosol)

208. Aminoacyl-tRNA aminoacylhydrolase (rxn06624), EC 3.1.1.29
   H2O + N-Substituted aminoacyl-tRNA -> H+ + tRNA + N-Substituted amino acid  (cytosol)

209. D-Galactosyl-N-acetyl-D-galactosaminyl-(N-acetylneuraminyl)-D- (rxn06751), EC 3.2.1.23
   H2O + GM1 -> Galactose + GM2  (cytosol)

210. Cyanoglycoside glucohydrolase (rxn06823), EC 3.2.1.21
   H2O + Cyanoglycoside -> D-Glucose + Cyanohydrin  (cytosol)

211. rxn06889, EC 1.1.1.1
   cis-3-Chloro-2-propene-1-ol -> 2 H+ + cis-3-Chloroallyl aldehyde  (cytosol)

212. Formyl-L-methionyl peptide amidohydrolase (rxn06947), EC 3.5.1.88
   H2O + Formyl-L-methionyl peptide <-> Formate + H+ + Methionyl peptide  (cytosol)

213. rxn07056, EC 3.5.1.1, 3.5.1.2, 3.5.1.3, 3.5.1.4, 3.5.1.5, 3.5.1.6, 3.5.1.12, 3.5.1.19, 3.5.1.20, 3.5.1.29, 3.5.1.30, 3.5.1.35, 3.5.1.38, 3.5.1.42, 3.5.1.43, 3.5.1.44
   H2O + Amide -> NH3 + Carboxylic acid  (cytosol)

214. rxn07846, EC 4.6.1.-
   2 GTP <-> 2 PPi + cdiGMP  (cytosol)

215. 3-oxoacyl-[acyl-carrier-protein] reductase (n-C12:1) (rxn07987), EC 1.1.1.100
   NADPH + H+ + 3-oxo-cis-dodec-5-enoyl-[acyl-carrier protein] -> NADP + (R)-3-hydroxy-cis-dodec-5-enoyl-[acyl-carrier protein]  (cytosol)

216. 3-oxoacyl-[acyl-carrier-protein] reductase (n-C14:1) (rxn07989), EC 1.1.1.100
   NADPH + H+ + 3-oxo-cis-myristol-7-eoyl-[acyl-carrier protein] -> NADP + (R)-3-hydroxy-cis-myristol-7-eoyl-[acyl-carrier protein]  (cytosol)

217. 3-oxoacyl-[acyl-carrier-protein] reductase (n-C16:1) (rxn07991), EC 1.1.1.100
   NADPH + H+ + 3-oxo-cis-palm-9-eoyl-[acyl-carrier protein] -> NADP + (R)-3-hydroxy-cis-palm-9-eoyl-[acyl-carrier protein]  (cytosol)

218. 3-oxoacyl-[acyl-carrier-protein] reductase (n-C18:0) (rxn07992), EC 1.1.1.100
   NADPH + H+ + 3-Oxooctadecanoyl-[acyl-carrier protein] -> NADP + R-3-Hydroxyoctadecanoyl-acyl-carrierprotein-  (cytosol)

219. 3-oxoacyl-[acyl-carrier-protein] reductase (n-C18:1) (rxn07993), EC 1.1.1.100
   NADPH + H+ + 3-oxo-cis-vacc-11-enoyl-[acyl-carrier protein] -> NADP + (R)-3-hydroxy-cis-vacc-11-enoyl-[acyl-carrier protein]  (cytosol)

220. 3-oxoacyl-[acyl-carrier-protein] reductase (n-C4:0) (rxn07994), EC 1.1.1.100
   NADPH + H+ + Acetoacetyl-ACP -> NADP + (R)-3-Hydroxyacyl-[acyl-carrier protein]  (cytosol)

221. Arbutin 6-phosphate glucohydrolase (rxn08025), EC 3.2.1.86
   H2O + Arbutin-6P -> D-glucose-6-phosphate + Quinol  (cytosol)

222. 1-tetradecanoyl-sn-glycerol 3-phosphate O-acyltransferase (n-C12:0) (rxn08083), EC 2.3.1.51
   Dodecanoyl-ACP + 1-dodecanoyl-sn-glycerol 3-phosphate -> ACP + 1,2-didodecanoyl-sn-glycerol 3-phosphate  (cytosol)

223. 1-tetradec-7-enoyl-sn-glycerol 3-phosphate O-acyltransferase (n-C14:1) (rxn08085), EC 2.3.1.51
   Tetradecenoyl-ACP + 1-tetradec-7-enoyl-sn-glycerol 3-phosphate <-> ACP + 1,2-ditetradec-7-enoyl-sn-glycerol 3-phosphate  (cytosol)

224. 1-octadec-7-enoyl-sn-glycerol 3-phosphate O-acyltransferase (n-C18:1) (rxn08089), EC 2.3.1.51
   Octadecenoyl-ACP + 1-octadec-11-enoyl-sn-glycerol 3-phosphate <-> ACP + 1,2-dioctadec-11-enoyl-sn-glycerol 3-phosphate  (cytosol)

225. 1-tetradecanoyl-sn-glycerol 3-phosphate O-acyltransferase (n-C14:0) (rxn08084), EC 2.3.1.51
   Myristoyl-ACP + 1-tetradecanoyl-sn-glycerol 3-phosphate -> ACP + 1,2-ditetradecanoyl-sn-glycerol 3-phosphate  (cytosol)

226. 1-hexadecanoyl-sn-glycerol 3-phosphate O-acyltransferase (n-C16:0) (rxn08086), EC 2.3.1.51
   Palmitoyl-ACP + 1-hexadecanoyl-sn-glycerol 3-phosphate -> ACP + 1,2-dihexadecanoyl-sn-glycerol 3-phosphate  (cytosol)

227. 1-hexadec-7-enoyl-sn-glycerol 3-phosphate O-acyltransferase (n-C16:1) (rxn08087), EC 2.3.1.51
   Hexadecenoyl-ACP + 1-hexadec-9-enoyl-sn-glycerol 3-phosphate -> ACP + 1,2-dihexadec-9-enoyl-sn-glycerol 3-phosphate  (cytosol)

228. 1-octadecanoyl-sn-glycerol 3-phosphate O-acyltransferase (n-C18:0) (rxn08088), EC 2.3.1.51
   Octadecanoyl-ACP + 1-octadecanoyl-sn-glycerol 3-phosphate -> ACP + 1,2-dioctadecanoyl-sn-glycerol 3-phosphate  (cytosol)

229. 4-amino-2-methyl-5-phosphomethylpyrimidine synthetase (rxn08131)
   H2O + NAD + AIR -> NADH + 2 Formate + 4 H+ + 4-Amino-5-phosphomethyl-2-methylpyrimidine  (cytosol)

230. Biotin synthase (rxn08180), EC 2.8.1.6
   S-Adenosyl-L-methionine + S + Dethiobiotin -> L-Methionine + H+ + BIOT + 5'-Deoxyadenosine  (cytosol)

231. diacylglycerol kinase (n-C12:0) (rxn08294), EC 2.7.1.107
   ATP + 1,2-Diacyl-sn-glycerol didodecanoyl -> ADP + 1,2-didodecanoyl-sn-glycerol 3-phosphate  (cytosol)

232. diacylglycerol kinase (n-C14:0) (rxn08295), EC 2.7.1.107
   ATP + 1,2-Diacyl-sn-glycerol ditetradecanoyl -> ADP + 1,2-ditetradecanoyl-sn-glycerol 3-phosphate  (cytosol)

233. diacylglycerol kinase (n-C14:1) (rxn08296), EC 2.7.1.107
   ATP + 1,2-Diacyl-sn-glycerol ditetradec-7-enoyl -> ADP + 1,2-ditetradec-7-enoyl-sn-glycerol 3-phosphate  (cytosol)

234. diacylglycerol kinase (n-C16:0) (rxn08297), EC 2.7.1.107
   ATP + 1,2-Diacyl-sn-glycerol dihexadecanoyl -> ADP + 1,2-dihexadecanoyl-sn-glycerol 3-phosphate  (cytosol)

235. diacylglycerol kinase (n-C16:1) (rxn08298), EC 2.7.1.107
   ATP + 1,2-Diacyl-sn-glycerol dihexadec-9-enoyl -> ADP + 1,2-dihexadec-9-enoyl-sn-glycerol 3-phosphate  (cytosol)

236. diacylglycerol kinase (n-C18:0) (rxn08299), EC 2.7.1.107
   ATP + 1,2-Diacyl-sn-glycerol dioctadecanoyl -> ADP + 1,2-dioctadecanoyl-sn-glycerol 3-phosphate  (cytosol)

237. diacylglycerol kinase (n-C18:1) (rxn08300), EC 2.7.1.107
   ATP + 1,2-Diacyl-sn-glycerol dioctadec-11-enoyl -> ADP + 1,2-dioctadec-11-enoyl-sn-glycerol 3-phosphate  (cytosol)

238. 3-hydroxyacyl-CoA dehydratase (3-hydroxyoctadecanoyl-CoA) (rxn08413), EC 4.2.1.17
   H2O + (2E)-Octadecenoyl-CoA -> (S)-3-Hydroxyoctadecanoyl-CoA  (cytosol)

239. fatty-acid-CoA ligase (decanoate transport via vectoral Co-A coupling) (rxn08448), EC 6.2.1.3
   ATP + CoA + H+ + Decanoate -> PPi + AMP + Decanoyl-CoA  (cytosol)

240. fatty-acid-CoA ligase (hexanoate transport via vectoral Co-A coupling) (rxn08456), EC 6.2.1.3
   ATP + CoA + H+ + Hexanoate -> PPi + AMP + Hexanoyl-CoA  (cytosol)

241. fatty-acid-CoA ligase (octanoate transport via vectoral Co-A coupling) (rxn08457), EC 6.2.1.3
   ATP + CoA + H+ + octanoate -> PPi + AMP + Octanoyl-CoA  (cytosol)

242. Lysophospholipase L1 (2-acylglycerophosphotidate, n-C12:0) (periplasm) (rxn08796), EC 3.1.1.5
   H2O + 1-dodecanoyl-sn-glycerol 3-phosphate -> H+ + Glycerol-3-phosphate + ddca  (cytosol)

243. fatty-acid-CoA ligase (dodecanoate transport via vectoral Co-A coupling) (rxn08449), EC 6.2.1.3
   ATP + CoA + H+ + ddca -> PPi + AMP + Lauroyl-CoA  (cytosol)

244. Lysophospholipase L1 (2-acylglycerophosphotidate, n-C14:0) (periplasm) (rxn08797), EC 3.1.1.5
   H2O + 1-tetradecanoyl-sn-glycerol 3-phosphate -> H+ + Glycerol-3-phosphate + Myristic acid  (cytosol)

245. Lysophospholipase L1 (2-acylglycerophosphotidate, n-C14:1) (periplasm) (rxn08798), EC 3.1.1.5
   H2O + 1-tetradec-7-enoyl-sn-glycerol 3-phosphate -> H+ + Glycerol-3-phosphate + tetradecenoate  (cytosol)

246. fatty-acid-CoA ligase (tetradecenoate transport via vectoral Co-A coupling) (rxn08451), EC 6.2.1.3
   ATP + CoA + H+ + tetradecenoate -> PPi + AMP + Tetradecenoyl-CoA  (cytosol)

247. Lysophospholipase L1 (2-acylglycerophosphotidate, n-C16:0) (periplasm) (rxn08799), EC 3.1.1.5
   H2O + 1-hexadecanoyl-sn-glycerol 3-phosphate -> H+ + Glycerol-3-phosphate + Palmitate  (cytosol)

248. Lysophospholipase L1 (2-acylglycerophosphotidate, n-C16:1) (periplasm) (rxn08800), EC 3.1.1.5
   H2O + 1-hexadec-9-enoyl-sn-glycerol 3-phosphate -> H+ + Glycerol-3-phosphate + hexadecenoate  (cytosol)

249. fatty-acid-CoA ligase (hexadecenoate transport via vectoral Co-A coupling) (rxn08453), EC 6.2.1.3
   ATP + CoA + H+ + hexadecenoate -> PPi + AMP + Hexadecenoyl-CoA  (cytosol)

250. Lysophospholipase L1 (2-acylglycerophosphotidate, n-C18:0) (periplasm) (rxn08801), EC 3.1.1.5
   H2O + 1-octadecanoyl-sn-glycerol 3-phosphate -> H+ + Glycerol-3-phosphate + ocdca  (cytosol)

251. fatty-acid-CoA ligase (octadecanoate transport via vectoral Co-A coupling) (rxn08454), EC 6.2.1.3
   ATP + CoA + H+ + ocdca -> PPi + AMP + strcoa  (cytosol)

252. stearoyl-1-acylglycerol-3-phosphate O-acyltransferase (rxn10213), EC 2.3.1.51
   strcoa + 1-octadecanoyl-sn-glycerol 3-phosphate -> CoA + 1,2-dioctadecanoyl-sn-glycerol 3-phosphate  (cytosol)

253. Lysophospholipase L1 (2-acylglycerophosphotidate, n-C18:1) (periplasm) (rxn08802), EC 3.1.1.5
   H2O + 1-octadec-11-enoyl-sn-glycerol 3-phosphate -> H+ + Glycerol-3-phosphate + octadecenoate  (cytosol)

254. fatty-acid-CoA ligase (octadecenoate transport via vectoral Co-A coupling) (rxn08455), EC 6.2.1.3
   ATP + CoA + H+ + octadecenoate -> PPi + AMP + Octadecenoyl-CoA  (cytosol)

255. Lysophospholipase L1 (2-acylglycerophosphoethanolamine, n-C12:0) (periplasm) (rxn08803), EC 3.1.1.5
   H2O + 1-Acyl-sn-glycero-3-phosphoethanolamine dodecanoyl -> H+ + Glycerophosphoethanolamine + ddca  (cytosol)

256. Lysophospholipase L1 (2-acylglycerophosphoethanolamine, n-C14:0) (periplasm) (rxn08804), EC 3.1.1.5
   H2O + 1-Acyl-sn-glycero-3-phosphoethanolamine tetradecanoyl -> H+ + Glycerophosphoethanolamine + Myristic acid  (cytosol)

257. Lysophospholipase L1 (2-acylglycerophosphoethanolamine, n-C14:1) (periplasm) (rxn08805), EC 3.1.1.5
   H2O + 1-Acyl-sn-glycero-3-phosphoethanolamine tetradec-7-enoyl -> H+ + Glycerophosphoethanolamine + tetradecenoate  (cytosol)

258. Lysophospholipase L1 (2-acylglycerophosphoethanolamine, n-C16:0) (periplasm) (rxn08806), EC 3.1.1.5
   H2O + 1-Acyl-sn-glycero-3-phosphoethanolamine hexadecanoyl -> H+ + Palmitate + Glycerophosphoethanolamine  (cytosol)

259. Lysophospholipase L1 (2-acylglycerophosphoethanolamine, n-C16:1) (periplasm) (rxn08807), EC 3.1.1.5
   H2O + 1-Acyl-sn-glycero-3-phosphoethanolamine hexadec-9-enoyl -> H+ + Glycerophosphoethanolamine + hexadecenoate  (cytosol)

260. Lysophospholipase L1 (2-acylglycerophosphoethanolamine, n-C18:0) (periplasm) (rxn08808), EC 3.1.1.5
   H2O + H+ + L-2-Lysophosphatidylethanolamine -> Glycerophosphoethanolamine + ocdca  (cytosol)

261. Lysophospholipase L1 (2-acylglycerophosphoethanolamine, n-C18:1) (periplasm) (rxn08809), EC 3.1.1.5
   H2O + L-2-Lysophosphatidylethanolamine -> H+ + Glycerophosphoethanolamine + octadecenoate  (cytosol)

262. Lysophospholipase L1 (2-acylglycerophosphoglycerol, n-C12:0) (periplasm) (rxn08810), EC 3.1.1.5
   H2O + 1-Acyl-sn-glycero-3-phosphoglycerol dodecanoyl -> H+ + ddca + Glycerophosphoglycerol  (cytosol)

263. Lysophospholipase L1 (2-acylglycerophosphoglycerol, n-C14:0) (periplasm) (rxn08811), EC 3.1.1.5
   H2O + 1-Acyl-sn-glycero-3-phosphoglycerol tetradecanoyl -> H+ + Glycerophosphoglycerol + Myristic acid  (cytosol)

264. Lysophospholipase L1 (2-acylglycerophosphoglycerol, n-C14:1) (periplasm) (rxn08812), EC 3.1.1.5
   H2O + 1-Acyl-sn-glycero-3-phosphoglycerol tetradec-7-enoyl -> H+ + Glycerophosphoglycerol + tetradecenoate  (cytosol)

265. Lysophospholipase L1 (2-acylglycerophosphoglycerol, n-C16:0) (periplasm) (rxn08813), EC 3.1.1.5
   H2O + 1-Acyl-sn-glycero-3-phosphoglycerol hexadecanoyl -> H+ + Palmitate + Glycerophosphoglycerol  (cytosol)

266. Lysophospholipase L1 (2-acylglycerophosphoglycerol, n-C16:1) (periplasm) (rxn08814), EC 3.1.1.5
   H2O + 1-Acyl-sn-glycero-3-phosphoglycerol hexadec-9-enoyl -> H+ + Glycerophosphoglycerol + hexadecenoate  (cytosol)

267. Lysophospholipase L1 (2-acylglycerophosphoglycerol, n-C18:0) (periplasm) (rxn08815), EC 3.1.1.5
   H2O + 1-Acyl-sn-glycero-3-phosphoglycerol octadecanoyl -> H+ + ocdca + Glycerophosphoglycerol  (cytosol)

268. Lysophospholipase L1 (2-acylglycerophosphoglycerol, n-C18:1) (periplasm) (rxn08816), EC 3.1.1.5
   H2O + 1-Acyl-sn-glycero-3-phosphoglycerol octadec-11-enoyl -> H+ + Glycerophosphoglycerol + octadecenoate  (cytosol)

269. Lysophospholipase L2 (2-acylglycerophosphotidate, n-C12:0) (rxn08817), EC 3.1.1.5
   H2O + 2-dodecanoyl-sn-glycerol 3-phosphate -> H+ + Glycerol-3-phosphate + ddca  (cytosol)

270. Lysophospholipase L2 (2-acylglycerophosphotidate, n-C14:0) (rxn08818), EC 3.1.1.5
   H2O + 2-tetradecanoyl-sn-glycerol 3-phosphate -> H+ + Glycerol-3-phosphate + Myristic acid  (cytosol)

271. Lysophospholipase L2 (2-acylglycerophosphotidate, n-C14:1) (rxn08819), EC 3.1.1.5
   H2O + 2-tetradec-7-enoyl-sn-glycerol 3-phosphate -> H+ + Glycerol-3-phosphate + tetradecenoate  (cytosol)

272. Lysophospholipase L2 (2-acylglycerophosphotidate, n-C16:0) (rxn08820), EC 3.1.1.5
   H2O + 2-hexadecanoyl-sn-glycerol 3-phosphate -> H+ + Glycerol-3-phosphate + Palmitate  (cytosol)

273. Lysophospholipase L2 (2-acylglycerophosphotidate, n-C16:1) (rxn08821), EC 3.1.1.5
   H2O + 2-hexadec-9-enoyl-sn-glycerol 3-phosphate -> H+ + Glycerol-3-phosphate + hexadecenoate  (cytosol)

274. Lysophospholipase L2 (2-acylglycerophosphotidate, n-C18:0) (rxn08822), EC 3.1.1.5
   H2O + 2-octadecanoyl-sn-glycerol 3-phosphate -> H+ + Glycerol-3-phosphate + ocdca  (cytosol)

275. Lysophospholipase L2 (2-acylglycerophosphotidate, n-C18:1) (rxn08823), EC 3.1.1.5
   H2O + 2-octadec-11-enoyl-sn-glycerol 3-phosphate -> H+ + Glycerol-3-phosphate + octadecenoate  (cytosol)

276. Lysophospholipase L2 (2-acylglycerophosphoethanolamine, n-C12:0) (rxn08838), EC 3.1.1.5
   H2O + 2-Acyl-sn-glycero-3-phosphoethanolamine dodecanoyl -> H+ + Glycerophosphoethanolamine + ddca  (cytosol)

277. Lysophospholipase L2 (2-acylglycerophosphoethanolamine, n-C14:0) (rxn08839), EC 3.1.1.5
   H2O + 2-Acyl-sn-glycero-3-phosphoethanolamine tetradecanoyl -> H+ + Glycerophosphoethanolamine + Myristic acid  (cytosol)

278. Lysophospholipase L2 (2-acylglycerophosphoethanolamine, n-C14:1) (rxn08840), EC 3.1.1.5
   H2O + 2-Acyl-sn-glycero-3-phosphoethanolamine tetradec-7-enoyl -> H+ + Glycerophosphoethanolamine + tetradecenoate  (cytosol)

279. Lysophospholipase L2 (2-acylglycerophosphoethanolamine, n-C16:0) (rxn08841), EC 3.1.1.5
   H2O + 2-Acyl-sn-glycero-3-phosphoethanolamine (n-C16:0) -> H+ + Palmitate + Glycerophosphoethanolamine  (cytosol)

280. Lysophospholipase L2 (2-acylglycerophosphoethanolamine, n-C16:1) (rxn08842), EC 3.1.1.5
   H2O + 2-Acyl-sn-glycero-3-phosphoethanolamine hexadec-9-enoyl -> H+ + Glycerophosphoethanolamine + hexadecenoate  (cytosol)

281. Lysophospholipase L2 (2-acylglycerophosphoethanolamine, n-C18:0) (rxn08843), EC 3.1.1.5
   H2O + 2-Acyl-sn-glycero-3-phosphoethanolamine (n-C18:0) -> H+ + Glycerophosphoethanolamine + ocdca  (cytosol)

282. Lysophospholipase L2 (2-acylglycerophosphoethanolamine, n-C18:1) (rxn08844), EC 3.1.1.5
   H2O + 2-Acyl-sn-glycero-3-phosphoethanolamine octadec-11-enoyl -> H+ + Glycerophosphoethanolamine + octadecenoate  (cytosol)

283. Lysophospholipase L2 (2-acylglycerophosphoglycerol, n-C12:0) (rxn08845), EC 3.1.1.5
   H2O + 2-Acyl-sn-glycero-3-phosphoglycerol dodecanoyl -> H+ + ddca + Glycerophosphoglycerol  (cytosol)

284. Lysophospholipase L2 (2-acylglycerophosphoglycerol, n-C14:0) (rxn08846), EC 3.1.1.5
   H2O + 2-Acyl-sn-glycero-3-phosphoglycerol tetradecanoyl -> H+ + Glycerophosphoglycerol + Myristic acid  (cytosol)

285. Lysophospholipase L2 (2-acylglycerophosphoglycerol, n-C14:1) (rxn08847), EC 3.1.1.5
   H2O + 2-Acyl-sn-glycero-3-phosphoglycerol tetradec-7-enoyl -> H+ + Glycerophosphoglycerol + tetradecenoate  (cytosol)

286. Lysophospholipase L2 (2-acylglycerophosphoglycerol, n-C16:0) (rxn08848), EC 3.1.1.5
   H2O + 2-Acyl-sn-glycero-3-phosphoglycerol hexadecanoyl -> H+ + Palmitate + Glycerophosphoglycerol  (cytosol)

287. Lysophospholipase L2 (2-acylglycerophosphoglycerol, n-C16:1) (rxn08849), EC 3.1.1.5
   H2O + 2-Acyl-sn-glycero-3-phosphoglycerol hexadec-9-enoyl -> H+ + Glycerophosphoglycerol + hexadecenoate  (cytosol)

288. Lysophospholipase L2 (2-acylglycerophosphoglycerol, n-C18:0) (rxn08850), EC 3.1.1.5
   H2O + 2-Acyl-sn-glycero-3-phosphoglycerol octadecanoyl -> H+ + ocdca + Glycerophosphoglycerol  (cytosol)

289. Lysophospholipase L2 (2-acylglycerophosphoglycerol, n-C18:1) (rxn08851), EC 3.1.1.5
   H2O + 2-Acyl-sn-glycero-3-phosphoglycerol octadec-11-enoyl -> H+ + Glycerophosphoglycerol + octadecenoate  (cytosol)

290. murein L,D-carboxypeptidase (murein5px4p) (periplasm) (rxn08926), EC 3.4.17.13
   H2O + two disacharide linked murein units, pentapeptide crosslinked tetrapeptide (A2pm->D-ala) (middle of chain) <-> Ala-Ala + two disacharide linked murein units, tripeptide crosslinked tetrapeptide (A2pm->D-ala) (middle of chain)  (cytosol)

291. murein L,D-carboxypeptidase (murein5p5p) (periplasm) (rxn08928), EC 3.4.17.13
   H2O + two linked disacharide pentapeptide murein units (uncrosslinked, middle of chain) <-> Ala-Ala + two linked disacharide pentapeptide and tripeptide murein units (uncrosslinked, middle of chain)  (cytosol)

292. murein L,D-carboxypeptidase (murein5px3p) (periplasm) (rxn08930), EC 3.4.17.13
   H2O + two disacharide linked murein units, pentapeptide corsslinked tripeptide (A2pm->A2pm) (middle of chain) <-> Ala-Ala + two disacharide linked murein units, tripeptide crosslinked tripeptide (A2pm->A2pm) (middle of chain)  (cytosol)

293. 5'-nucleotidase (dIMP) (rxn09010), EC 3.1.3.5
   H2O + dIMP -> Phosphate + H+ + Deoxyinosine  (cytosol)

294. polyphosphate kinase (rxn09176), EC 2.7.4.1
   ATP + Phosphate + H+ <-> ADP + PPi  (cytosol)

295. L-sorbitol dehydrogenase (L-sorbose-producing) (rxn09395), EC 1.1.1.14
   NADH + H+ + L-Sorbose -> NAD + D-Gulitol  (cytosol)

296. 1,4-alpha-glucan branching enzyme (rxn09399), EC 2.4.1.18
   Amylose <-> Glycogen  (cytosol)

297. cpd00155 phosphorylase (rxn05740), EC 2.4.1.1
   Phosphate + H+ + Glycogen <-> Glucose-1-phosphate + glycogen(n-1)  (cytosol)

298. glycogen phosphorylase (rxn10363), EC 2.4.1.1
   Phosphate + H+ + branching glycogen <-> Glucose-1-phosphate + glycogen(n-1)branch  (cytosol)

299. glycogen synthase (ADPGlc) (rxn08615), EC 2.4.1.21
   ADPglucose + glycogen(n-1) <-> ADP + Glycogen  (cytosol)

300. 1,4-alpha-glucan branching enzyme (glycogen -> bglycogen) (rxn08605), EC 2.4.1.18
   Glycogen <-> branching glycogen  (cytosol)

301. fatty-acid--CoA ligase (n-C26:0), peroxisomal (rxn09445), EC 6.2.1.3
   ATP + CoA + H+ + hexacosanoate -> PPi + AMP + Hexacosanoyl-CoA  (cytosol)

302. fatty-acid--CoA ligase (n-C24:0), peroxisomal (rxn09446), EC 6.2.1.3
   ATP + CoA + H+ + tetracosanoate -> PPi + AMP + Lignoceroyl-CoA  (cytosol)

303. fatty-acid--CoA ligase (octadecynoate) (rxn09447), EC 6.2.1.3
   ATP + CoA + H+ + octadecynoate -> PPi + AMP + Octadecynoyl-CoA  (cytosol)

304. 3-hydroxyacyl-CoA dehydratase (3-hydroxyhexacosyl-CoA), peroxisomal (rxn09473), EC 4.2.1.17
   H2O + trans-Hexacos-2-enoyl-CoA <-> (S)-3-Hydroxyhexacosyl-CoA  (cytosol)

305. biotin synthase (rxn09531), EC 2.8.1.6
   S + Dethiobiotin -> 2 H+ + BIOT  (cytosol)

306. dihydroxy-acid dehydratase (2,3-dihydroxy-3-methylpentanoate) (rxn09889), EC 4.2.1.9
   2,3-Dihydroxy-3-methylvalerate -> H2O + (R)-2-Oxo-3-methylpentanoate  (cytosol)

307. alpha-amylase (rxn09952), EC 3.2.1.1
   Starch <-> Dextrin  (cytosol)

308. alpha-N-arabinofuranosidase (rxn09988), EC 3.2.1.55
   2 H2O + Arabinan <-> 3 L-Arabinose  (cytosol)

309. Salicin 6-phosphate glucohydrolase (rxn09992), EC 3.2.1.86
   H2O + Salicin-6P -> D-glucose-6-phosphate + Saligenin  (cytosol)

310. xylan 1,4-beta-xylosidase (rxn09995), EC 3.2.1.37
   H2O + 1,4-beta-D-Xylan <-> Xylose  (cytosol)

311. fatty-acid--CoA ligase (Iso-C16:1) (rxn10019), EC 6.2.1.3
   ATP + CoA + Fatty acid (Iso-C16:1) -> PPi + AMP + Iso-C16:1 CoA  (cytosol)

312. fatty-acid--CoA ligase (anteiso-C17:1) (rxn10020), EC 6.2.1.3
   ATP + CoA + Fatty acid (Anteiso-C17:1) -> PPi + AMP + Anteiso-C17:1 CoA  (cytosol)

313. fatty-acid--CoA ligase (Iso-C17:1) (rxn10021), EC 6.2.1.3
   ATP + CoA + Fatty acid (Iso-C17:1) -> PPi + AMP + Iso-C17:1 CoA  (cytosol)

314. dCMP deaminase (CMP) (rxn10054), EC 3.5.4.12
   H2O + CMP + H+ -> NH3 + UMP  (cytosol)

315. NAD kinase (GTP) (rxn10056), EC 2.7.1.23
   NAD + GTP -> NADP + GDP  (cytosol)

316. NAD kinase (dGTP) (rxn10058), EC 2.7.1.23
   NAD + dGTP -> NADP + dGDP  (cytosol)

317. NAD kinase (dTTP) (rxn10060), EC 2.7.1.23
   NAD + TTP -> NADP + dTDP  (cytosol)

318. 2,3-diketo-5-methylthio-1-phosphopentane degradation reaction (rxn10075)
   3 H2O + 2,3-diketo5-methylthio-1-phosphopentane -> Phosphate + Formate + 7 H+ + 4-methylthio 2-oxobutyrate  (cytosol)

319. Phosphatidylserine syntase (Ecoli) (rxn10111), EC 2.7.8.8
   L-Serine + CDP-diacylglycerol -> CMP + phosphatidylserine (Ecoli)  (cytosol)

320. CDP-glycerol:poly(glycerophosphate) glycerophosphotransferase (rxn10192), EC 2.7.8.12
   45 CDPglycerol + N-Acetyl-beta-D-mannosaminyl-1,4-N-acetyl-D- glucosaminyldiphosphoundecaprenol -> 45 CMP + Prenol-45n teichoic acid  (cytosol)

321. Teichoic acid (unsubstituted) export (rxn10194), EC 3.6.3.40
   Prenol-45n teichoic acid + Peptidoglycan polymer (n-1 subunits) -> Undecaprenylphosphate + glycerol teichoic acid (n=45), linked, unsubstituted  (cytosol)

322. palmitoyl-1-acylglycerol-3-phosphate O-acyltransferase (rxn10211), EC 2.3.1.51
   Palmitoyl-CoA + 1-hexadecanoyl-sn-glycerol 3-phosphate -> CoA + 1,2-dihexadecanoyl-sn-glycerol 3-phosphate  (cytosol)

323. myristoyl-1-acylglycerol-3-phosphate O-acyltransferase (rxn10212), EC 2.3.1.51
   Myristoyl-CoA + 1-tetradecanoyl-sn-glycerol 3-phosphate -> CoA + 1,2-ditetradecanoyl-sn-glycerol 3-phosphate  (cytosol)

324. isoheptadecanoyl-Diacylglycerol kinase (rxn10253), EC 2.7.1.107
   ATP + 1,2-Diisoheptadecanoyl-sn-glycerol -> ADP + 1,2-diisoheptadecanoyl-sn-glycerol 3-phosphate  (cytosol)

325. anteisoheptadecanoyl-Diacylglycerol kinase (rxn10254), EC 2.7.1.107
   ATP + 1,2-Dianteisoheptadecanoyl-sn-glycerol -> ADP + 1,2-dianteisoheptadecanoyl-sn-glycerol 3-phosphate  (cytosol)

326. isotetradecanoyl-Diacylglycerol kinase (rxn10255), EC 2.7.1.107
   ATP + 1,2-Diisotetradecanoyl-sn-glycerol -> ADP + 1,2-diisotetradecanoyl-sn-glycerol 3-phosphate  (cytosol)

327. isopentadecanoyl-Diacylglycerol kinase (rxn10256), EC 2.7.1.107
   ATP + 1,2-Diisopentadecanoyl-sn-glycerol -> ADP + 1,2-diisopentadecanoyl-sn-glycerol 3-phosphate  (cytosol)

328. anteisopentadecanoyl-Diacylglycerol kinase (rxn10257), EC 2.7.1.107
   ATP + 1,2-Dianteisopentadecanoyl-sn-glycerol -> ADP + 1,2-dianteisopentadecanoyl-sn-glycerol 3-phosphate  (cytosol)

329. isohexadecanoyl-Diacylglycerol kinase (rxn10258), EC 2.7.1.107
   ATP + 1,2-Diisohexadecanoyl-sn-glycerol -> ADP + 1,2-diisohexadecanoyl-sn-glycerol 3-phosphate  (cytosol)

330. palmitoyl-lipoteichoic acid synthesis (n=24), linked, unsubstituted (rxn10289), EC 2.7.8.12
   24 CDPglycerol + Diglucosyl-1,2 dipalmitoylglycerol -> 24 CMP + Palmitoyllipoteichoic acid (n=24), linked, unsubstituted  (cytosol)

331. myristoyl-lipoteichoic acid synthesis (n=24), linked, unsubstituted (rxn10290), EC 2.7.8.12
   24 CDPglycerol + Diglucosyl-1,2 dimyristoylglycerol -> 24 CMP + Myristoyllipoteichoic acid (n=24), linked, unsubstituted  (cytosol)

332. stearoyl-lipoteichoic acid synthesis (n=24), linked, unsubstituted (rxn10291), EC 2.7.8.12
   24 CDPglycerol + Diglucosyl-1,2 distearoylglycerol -> 24 CMP + Stearoyllipoteichoic acid (n=24), linked, unsubstituted  (cytosol)

333. isoheptadecanoyl-lipoteichoic acid synthesis (n=24), linked, unsubstituted (rxn10292), EC 2.7.8.12
   24 CDPglycerol + Diglucosyl-1,2 diisoheptadecanoylglycerol -> 24 CMP + Isoheptadecanoyllipoteichoic acid (n=24), linked, unsubstituted  (cytosol)

334. anteisoheptadecanoyl-lipoteichoic acid synthesis (n=24), linked, unsubstituted (rxn10293), EC 2.7.8.12
   24 CDPglycerol + Diglucosyl-1,2 dianteisoheptadecanoylglycerol -> 24 CMP + Anteisoheptadecanoyllipoteichoic acid (n=24), linked, unsubstituted  (cytosol)

335. isotetradecanoyl-lipoteichoic acid synthesis (n=24), linked, unsubstituted (rxn10294), EC 2.7.8.12
   24 CDPglycerol + Diglucosyl-1,2 diisotetradecanoylglycerol -> 24 CMP + Isotetradecanoyllipoteichoic acid (n=24), linked, unsubstituted  (cytosol)

336. isopentadecanoyl-lipoteichoic acid synthesis (n=24), linked, unsubstituted (rxn10295), EC 2.7.8.12
   24 CDPglycerol + Diglucosyl-1,2 diisopentadecanoylglycerol -> 24 CMP + Isopentadecanoyllipoteichoic acid (n=24), linked, unsubstituted  (cytosol)

337. anteisopentadecanoyl-lipoteichoic acid synthesis (n=24), linked, unsubstituted (rxn10296), EC 2.7.8.12
   24 CDPglycerol + Diglucosyl-1,2 dianteisopentadecanoylglycerol -> 24 CMP + Anteisopentadecanoyllipoteichoic acid (n=24), linked, unsubstituted  (cytosol)

338. isohexadecanoyl-lipoteichoic acid synthesis (n=24), linked, unsubstituted (rxn10297), EC 2.7.8.12
   24 CDPglycerol + Diglucosyl-1,2 diisohexadecanoylglycerol -> 24 CMP + Isohexadecanoyllipoteichoic acid (n=24), linked, unsubstituted  (cytosol)

339. fatty-acid--CoA ligase (Iso-C14:0) (rxn10404), EC 6.2.1.3
   ATP + CoA + H+ + fa1 -> PPi + AMP + Iso-C14:0 CoA  (cytosol)

340. fatty-acid--CoA ligase (anteiso-C15:0) (rxn10405), EC 6.2.1.3
   ATP + CoA + H+ + fa4 -> PPi + AMP + Anteiso-C15:0 CoA  (cytosol)

341. fatty-acid--CoA ligase (Iso-C15:0) (rxn10406), EC 6.2.1.3
   ATP + CoA + H+ + fa3 -> PPi + AMP + Iso-C15:0 CoA  (cytosol)

342. fatty-acid--CoA ligase (Iso-C16:0) (rxn10407), EC 6.2.1.3
   ATP + CoA + H+ + fa6 -> PPi + AMP + Iso-C16:0 CoA  (cytosol)

343. fatty-acid--CoA ligase (anteiso-C17:0) (rxn10408), EC 6.2.1.3
   ATP + CoA + H+ + fa12 -> PPi + AMP + Anteiso-C17:0 CoA  (cytosol)

344. fatty-acid--CoA ligase (Iso-C17:0) (rxn10409), EC 6.2.1.3
   ATP + CoA + H+ + fa11 -> PPi + AMP + Iso-C17:0 CoA  (cytosol)

345. Ferrochelatase (rxn10790)
   Protoporphyrin + Iron(II) mycobactin T <-> Heme + 2 H+ + mycobactin T  (cytosol)

346. ferrochelatase (rxn12218)
   Fe2+ + Protoporphyrin <-> Heme + 2 H+  (cytosol)

347. Mycobactin Fe transfer (rxn10798)
   Iron(II) mycobactin T <-> Fe2+ + mycobactin T  (cytosol)

348. 3-dehydroquinate dehydratase (rxn11213)
   5-Dehydroquinate -> H2O + 5-Dehydroshikimate  (cytosol)

349. Shikimate:NADP+ 5-oxidoreductase (rxn01741), EC 1.1.1.25
   NADPH + H+ + 5-Dehydroshikimate -> NADP + Shikimate  (cytosol)

350. S-Adenosyl-L-methionine:tRNA (guanine-N1-)-methyltransferase (rxn11548), EC 2.1.1.31
   S-Adenosyl-L-methionine + tRNA guanine -> S-Adenosyl-homocysteine + H+ + tRNA containing N1-methylguanine  (cytosol)

351. S-Adenosyl-L-methionine:tRNA (guanine-N7-)-methyltransferase (rxn11550), EC 2.1.1.33
   S-Adenosyl-L-methionine + tRNA guanine -> S-Adenosyl-homocysteine + tRNA containing N7-methylguanine  (cytosol)

352. rxn11599, EC 3.5.2.6
   H2O + Penicillin G -> H+ + Benzylpenicilloic acid  (cytosol)

353. 4-(phosphonooxy)threonine:NAD oxidoreductase (rxn11663), EC 1.1.1.262
   NAD + 4-(Phosphonooxy)-threonine <-> NADH + CO2 + 3-Amino-2-oxopropyl phosphate  (cytosol)

354. adenine phosphoribosyltransferase (rxn12778), EC 2.4.2.7
   PPi + AICAR <-> PRPP + C04051  (cytosol)

355. 3-Hydroxybutyryl-CoA-hydratase (rxn13420)
   H2O + Crotonyl-CoA <-> 3-Hydroxybutyryl-CoA  (cytosol)

356. 3-Hydroxybutyryl-CoA-reductase (rxn13421)
   NAD + 3-Hydroxybutyryl-CoA <-> NADH + H+ + Acetoacetyl-CoA  (cytosol)

357. proline oxidase (rxn13741), EC 1.5.1.2
   L-Proline + Ubiquinone-8 -> H+ + 1-Pyrroline-5-carboxylate + Ubiquinol-8  (cytosol)

358. Peptidoglycan subunit synthesis (rxn13936)
   2 Undecaprenyl-diphospho-N-acetylmuramoyl--N-acetylglucosamine-L-ala-D-glu-meso-2-6-diaminopimeloyl-D-ala-D-ala -> 2 H+ + 2 Bactoprenyl diphosphate + two linked disacharide pentapeptide murein units (uncrosslinked, middle of chain)  (cytosol)

359. ATP:N-acetyl-D-hexosamine 1-phosphotransferase (rxn14093), EC 2.7.1.162
   ATP + N-Acetyl-D-hexosamine <-> ADP + N-Acetyl-alpha-D-hexosamine 1-phosphate  (cytosol)

360. [enzyme]-S-sulfanylcysteine:tRNA-uridine sulfurtransferase(ATP-hydrolysing) (rxn14132), EC 2.8.1.4
   ATP + tRNA uridine + C15812 <-> PPi + AMP + C15811 + tRNA containing s2U  (cytosol)

361. 3-sulfolactate:NAD+ oxidoreductase (rxn14302), EC 1.1.1.272
   NADH + H+ + 3-Sulfopyruvate <-> NAD + 3-Sulfolactate  (cytosol)

362. indolepyruvate ferredoxin oxidoreductase (hydroxyphenylpyvurate) (rxn10563)
   CoA + p-hydroxyphenylpyruvate + 2 ferredoxin (oxidized) 2[4Fe-4S] <-> CO2 + H+ + 4-Hydroxyphenylacetyl-CoA + 2 ferredoxin (reduced) 2[4Fe-4S]  (cytosol)

363. Ech Hydrogenase (rxn13768)
   ferredoxin (reduced) 2[4Fe-4S] <-> ferredoxin (oxidized) 2[4Fe-4S]  (cytosol)